NAD(+) biosynthesis in Flavobacterium saccharophilum

Class: Cofactor biosynthesis. Proteins placed by automatic annotation (unreviewed entries).

Sub-pathway: nicotinate D-ribonucleotide from nicotinate
Step 1 of 1: nicotinate phosphoribosyltransferase (EC 6.3.4.21). Genes: pncB (SAMN05444366_1935, A0A1M7EB18)
  5-phospho-alpha-D-ribose 1-diphosphate + nicotinate + ATP + H2O = nicotinate beta-D-ribonucleotide + ADP + phosphate + diphosphate [RHEA:36163]

Sub-pathway: quinolinate from L-kynurenine
Step 1 of 3: kynurenine 3-monooxygenase (EC 1.14.13.9). Genes: kmo (SAMN05444366_0015, A0A1M6YW07)
  L-kynurenine + NADPH + O2 + H(+) = 3-hydroxy-L-kynurenine + NADP(+) + H2O [RHEA:20545]
Step 2 of 3: kynureninase (EC 3.7.1.3). Genes: kynU (SAMN05444366_0028, A0A1M6YXL9)
  3-hydroxy-L-kynurenine + H2O = 3-hydroxyanthranilate + L-alanine + H(+) [RHEA:25143]
  L-kynurenine + H2O = anthranilate + L-alanine + H(+) [RHEA:16813]
Step 3 of 3: 3-hydroxyanthranilate 3,4-dioxygenase (EC 1.13.11.6). Genes: nbaC (SAMN05444366_0660, A0A1M7AFY1)
  3-hydroxyanthranilate + O2 = (2Z,4Z)-2-amino-3-carboxymuconate 6-semialdehyde [RHEA:17953]

Sub-pathway: nicotinate D-ribonucleotide from quinolinate
Step 1 of 1: nicotinate-nucleotide diphosphorylase (carboxylating) (EC 2.4.2.19). Genes: SAMN05444366_1734 (A0A1M7DWS0)
  nicotinate beta-D-ribonucleotide + CO2 + diphosphate = quinolinate + 5-phospho-alpha-D-ribose 1-diphosphate + 2 H(+) [RHEA:12733]

Sub-pathway: deamido-NAD(+) from nicotinate D-ribonucleotide
Step 1 of 1: nicotinate-nucleotide adenylyltransferase (EC 2.7.7.18). Genes: nadD (SAMN05444366_0224, A0A1M6ZDZ1)
  nicotinate beta-D-ribonucleotide + ATP + H(+) = deamido-NAD(+) + diphosphate [RHEA:22860]

Sub-pathway: NAD(+) from deamido-NAD(+) (ammonia route)
Step 1 of 1: NAD(+) synthase (EC 6.3.1.5). Genes: SAMN05444366_4084 (A0A1M7LEP7)
  deamido-NAD(+) + NH4(+) + ATP = AMP + diphosphate + NAD(+) + H(+) [RHEA:21188]
